Organism: Bacillus solimangrovi. Proteins placed by automatic annotation (unreviewed entries).

Sub-pathway: GMP from XMP (L-Gln route)
Step 1 of 1: GMP synthase (glutamine-hydrolyzing) (EC 6.3.5.2). Genes: guaA (BFG57_17400, A0A1E5LD21)
  XMP + L-glutamine + ATP + H2O = GMP + L-glutamate + AMP + diphosphate + 2 H(+) [RHEA:11680]

Pathway: GMP biosynthesis (purine metabolism) in Bacillus solimangrovi.
